A KEGG organism pathway
Organism: Serratia marcescens WW4 (Prokaryotes > Bacteria > Enterobacteria > Serratia)
Genes are placed on KEGG's reference pathway by orthology. The organism may not use every step.

## Reaction sequence 1 (genes listed for only part of it)
1) GTP => Formamidopyrimidine nucleoside triphosphate. GTP + H2O <=> Formamidopyrimidine nucleoside triphosphate (R00428, EC 3.5.4.16). Catalysed by GTP cyclohydrolase IA: folE (SMWW4_v1c15440); GTP cyclohydrolase IB: SMWW4_v1c26120.
2) Formamidopyrimidine nucleoside triphosphate => 2,5-Diaminopyrimidine nucleoside triphosphate. Formamidopyrimidine nucleoside triphosphate + H2O <=> 2,5-Diaminopyrimidine nucleoside triphosphate + Formate (R05046, EC 3.5.4.16). Catalysed by GTP cyclohydrolase IA: folE; GTP cyclohydrolase IB: SMWW4_v1c26120.
3) 2,5-Diaminopyrimidine nucleoside triphosphate <=> 2,5-Diamino-6-(5'-triphosphoryl-3',4'-trihydroxy-2'-oxopentyl)-amino-4-oxopyrimidine (R05048, EC 3.5.4.16). Catalysed by GTP cyclohydrolase IA: folE; GTP cyclohydrolase IB: SMWW4_v1c26120.
4) 2,5-Diamino-6-(5'-triphosphoryl-3',4'-trihydroxy-2'-oxopentyl)-amino-4-oxopyrimidine => 7,8-Dihydroneopterin 3'-triphosphate. 7,8-Dihydroneopterin 3'-triphosphate + H2O <=> 2,5-Diamino-6-(5'-triphosphoryl-3',4'-trihydroxy-2'-oxopentyl)-amino-4-oxopyrimidine (R04639, EC 3.5.4.16). Catalysed by GTP cyclohydrolase IA: folE; GTP cyclohydrolase IB: SMWW4_v1c26120.
5) 7,8-Dihydroneopterin 3'-triphosphate => Dihydroneopterin phosphate. 7,8-Dihydroneopterin 3'-triphosphate + H2O <=> Dihydroneopterin phosphate + Diphosphate (R04638, EC 3.6.1.67). Catalysed by dihydroneopterin triphosphate diphosphatase: nudB (SMWW4_v1c27940).
6) Dihydroneopterin phosphate => 7,8-Dihydroneopterin. Reaction R04621. No gene is listed for this step.
Alternative to steps 5-6: 7,8-Dihydroneopterin 3'-triphosphate => 7,8-Dihydroneopterin. 7,8-Dihydroneopterin 3'-triphosphate + 3 H2O <=> 7,8-Dihydroneopterin + 3 Orthophosphate (R04620, EC 3.1.3.1). Catalysed by alkaline phosphatase: phoA (SMWW4_v1c15070), SMWW4_v1c42100.
7) 7,8-Dihydroneopterin => 6-(Hydroxymethyl)-7,8-dihydropterin. 7,8-Dihydroneopterin <=> Glycolaldehyde + 6-(Hydroxymethyl)-7,8-dihydropterin (R03504, EC 4.1.2.25). Catalysed by 7,8-dihydroneopterin aldolase/epimerase/oxygenase: folB (SMWW4_v1c42190).
8) 6-(Hydroxymethyl)-7,8-dihydropterin => 6-Hydroxymethyl-7,8-dihydropterin diphosphate. ATP + 6-(Hydroxymethyl)-7,8-dihydropterin <=> AMP + 6-Hydroxymethyl-7,8-dihydropterin diphosphate (R03503, EC 2.7.6.3). Catalysed by 2-amino-4-hydroxy-6-hydroxymethyldihydropteridine diphosphokinase: folK (SMWW4_v1c40970).
9) From the product of step 7: 6-(Hydroxymethyl)-7,8-dihydropterin => Dihydropteroate. 6-(Hydroxymethyl)-7,8-dihydropterin + 4-Aminobenzoate <=> Dihydropteroate + H2O (R03066, EC 2.5.1.15). Catalysed by dihydropteroate synthase: folP (SMWW4_v1c04260).
10) From the product of step 8: 6-Hydroxymethyl-7,8-dihydropterin diphosphate => Dihydropteroate. 6-Hydroxymethyl-7,8-dihydropterin diphosphate + 4-Aminobenzoate <=> Diphosphate + Dihydropteroate (R03067, EC 2.5.1.15). Catalysed by dihydropteroate synthase: folP.
11) Dihydropteroate => Dihydrofolate. ATP + Dihydropteroate + L-Glutamate <=> ADP + Orthophosphate + Dihydrofolate (R02237, EC 6.3.2.12, 6.3.2.17). Catalysed by dihydrofolate synthase / folylpolyglutamate synthase: folC (SMWW4_v1c34460).
12) Dihydrofolate <=> Tetrahydrofolate. Tetrahydrofolate + NAD+ <=> Dihydrofolate + NADH + H+ (R00936, EC 1.5.1.3). Catalysed by dihydrofolate reductase: folA (SMWW4_v1c07060); dihydromonapterin reductase / dihydrofolate reductase: folM (SMWW4_v1c25720). Alternatively: Tetrahydrofolate + NADP+ <=> Dihydrofolate + NADPH + H+ (R00939, EC 1.5.1.3). Catalysed by dihydrofolate reductase: folA; dihydromonapterin reductase / dihydrofolate reductase: folM.

## Reaction sequence 2
1) GTP => Formamidopyrimidine nucleoside triphosphate. Reaction R00428 (folE, SMWW4_v1c26120), as in step 1 of reaction sequence 1.
2) Formamidopyrimidine nucleoside triphosphate => 2,5-Diaminopyrimidine nucleoside triphosphate. Reaction R05046 (folE, SMWW4_v1c26120), as in step 2 of reaction sequence 1.
3) 2,5-Diaminopyrimidine nucleoside triphosphate => 2,5-Diamino-6-(5'-triphosphoryl-3',4'-trihydroxy-2'-oxopentyl)-amino-4-oxopyrimidine. Reaction R05048 (folE, SMWW4_v1c26120), as in step 3 of reaction sequence 1.
4) 2,5-Diamino-6-(5'-triphosphoryl-3',4'-trihydroxy-2'-oxopentyl)-amino-4-oxopyrimidine => 7,8-Dihydroneopterin 3'-triphosphate. Reaction R04639 (folE, SMWW4_v1c26120), as in step 4 of reaction sequence 1.
5) 7,8-Dihydroneopterin 3'-triphosphate => 6-Carboxy-5,6,7,8-tetrahydropterin. 7,8-Dihydroneopterin 3'-triphosphate + H2O <=> 6-Carboxy-5,6,7,8-tetrahydropterin + Acetaldehyde + Triphosphate (R09959, EC 4.1.2.50). Catalysed by 6-pyruvoyltetrahydropterin/6-carboxytetrahydropterin synthase: queD (SMWW4_v1c07910).
6) 6-Carboxy-5,6,7,8-tetrahydropterin => 7-Carboxy-7-carbaguanine. 6-Carboxy-5,6,7,8-tetrahydropterin <=> 7-Carboxy-7-carbaguanine + Ammonia (R10002, EC 4.3.99.3). Catalysed by 7-carboxy-7-deazaguanine synthase: queE (SMWW4_v1c07900).
7) 7-Carboxy-7-carbaguanine => 7-Cyano-7-carbaguanine. 2 ATP + Ammonia + 7-Carboxy-7-carbaguanine <=> 2 AMP + 2 Diphosphate + 7-Cyano-7-carbaguanine (R09978, EC 6.3.4.20). Catalysed by 7-cyano-7-deazaguanine synthase: queC (SMWW4_v1c10450).
8) 7-Cyano-7-carbaguanine => 7-Aminomethyl-7-carbaguanine. 7-Aminomethyl-7-carbaguanine + 2 NADP+ <=> 7-Cyano-7-carbaguanine + 2 NADPH + 2 H+ (R07605, EC 1.7.1.13). Catalysed by 7-cyano-7-deazaguanine reductase: queF (SMWW4_v1c39210), SMWW4_v1c41600.

## Further reactions
GTP => 2,5-Diamino-6-(5-phospho-D-ribosylamino)pyrimidin-4(3H)-one. GTP + 4 H2O <=> Formate + 2,5-Diamino-6-(5-phospho-D-ribosylamino)pyrimidin-4(3H)-one + 2 Orthophosphate (R00425, EC 3.5.4.25). Catalysed by GTP cyclohydrolase II: ribA (SMWW4_v1c26510).
7,8-Dihydroneopterin 3'-triphosphate => 6-Pyruvoyltetrahydropterin. 7,8-Dihydroneopterin 3'-triphosphate <=> 6-Pyruvoyltetrahydropterin + Triphosphate (R04286, EC 4.2.3.12). Catalysed by 6-pyruvoyltetrahydropterin/6-carboxytetrahydropterin synthase: queD.
GTP => (8S)-3',8-Cyclo-7,8-dihydroguanosine 5'-triphosphate. GTP + S-Adenosyl-L-methionine + Reduced acceptor <=> (8S)-3',8-Cyclo-7,8-dihydroguanosine 5'-triphosphate + 5'-Deoxyadenosine + L-Methionine + Acceptor (R09394, EC 4.1.99.22). Catalysed by GTP 3',8-cyclase: moaA (SMWW4_v1c12890).
(8S)-3',8-Cyclo-7,8-dihydroguanosine 5'-triphosphate => Precursor Z. (8S)-3',8-Cyclo-7,8-dihydroguanosine 5'-triphosphate + H2O <=> Precursor Z + Diphosphate (R11372, EC 4.6.1.17). Catalysed by cyclic pyranopterin monophosphate synthase: moaC (SMWW4_v1c12910).
7,8-Dihydroneopterin 3'-triphosphate <=> 7,8-Dihydromonapterin 3'-triphosphate (R11082, EC 5.1.99.7). Catalysed by D-erythro-7,8-dihydroneopterin triphosphate epimerase: folX (SMWW4_v1c34360).
7,8-Dihydroneopterin => 7,8-Dihydroxanthopterin. 7,8-Dihydroneopterin + Oxygen <=> 7,8-Dihydroxanthopterin + Formate + Glycolaldehyde (R11037, EC 1.13.11.81). Catalysed by 7,8-dihydroneopterin aldolase/epimerase/oxygenase: folB.
7,8-Dihydroneopterin <=> 7,8-Dihydromonapterin (R11073, EC 5.1.99.8). Catalysed by 7,8-dihydroneopterin aldolase/epimerase/oxygenase: folB.
7,8-Dihydromonapterin => 5,6,7,8-Tetrahydromonapterin. 5,6,7,8-Tetrahydromonapterin + NADP+ <=> 7,8-Dihydromonapterin + NADPH + H+ (R11019, EC 1.5.1.50). Catalysed by dihydromonapterin reductase / dihydrofolate reductase: folM.
4-(beta-D-Ribofuranosyl)aniline 5'-phosphate + 6-Hydroxymethyl-7,8-dihydropterin diphosphate => N-[(7,8-Dihydropterin-6-yl)methyl]-4-(beta-D-ribofuranosyl)aniline 5'-phosphate. 6-Hydroxymethyl-7,8-dihydropterin diphosphate + 4-(beta-D-Ribofuranosyl)aniline 5'-phosphate <=> N-[(7,8-Dihydropterin-6-yl)methyl]-4-(beta-D-ribofuranosyl)aniline 5'-phosphate + Diphosphate (R10339, EC 2.5.1.105). Catalysed by 7,8-dihydropterin-6-yl-methyl-4-(beta-D-ribofuranosyl)aminobenzene 5'-phosphate synthase: SMWW4_v1c00280.
Dihydrofolate <=> Folate. Dihydrofolate + NAD+ <=> Folate + NADH + H+ (R02235, EC 1.5.1.3). Catalysed by dihydrofolate reductase: folA.
Folate => Tetrahydrofolate. Tetrahydrofolate + 2 NAD+ <=> Folate + 2 NADH + 2 H+ (R00937, EC 1.5.1.3). Catalysed by dihydrofolate reductase: folA.
Tetrahydrofolate <=> THF-L-glutamate. ATP + Tetrahydrofolate + L-Glutamate <=> ADP + Orthophosphate + THF-L-glutamate (R00942, EC 6.3.2.17). Catalysed by dihydrofolate synthase / folylpolyglutamate synthase: folC.
Folate => Tetrahydrofolate. Tetrahydrofolate + 2 NADP+ <=> Folate + 2 NADPH + 2 H+ (R00940, EC 1.5.1.3). Catalysed by dihydrofolate reductase: folA.
Dihydrofolate <=> Folate. Dihydrofolate + NADP+ <=> Folate + NADPH + H+ (R02236, EC 1.5.1.3). Catalysed by dihydrofolate reductase: folA.
7,8-Dihydrobiopterin => Tetrahydrobiopterin. Tetrahydrobiopterin + NADP+ <=> 7,8-Dihydrobiopterin + NADPH + H+ (R11765, EC 1.5.1.3). Catalysed by dihydrofolate reductase: folA.
Chorismate => 4-Amino-4-deoxychorismate. Chorismate + L-Glutamine <=> 4-Amino-4-deoxychorismate + L-Glutamate (R01716, EC 2.6.1.85). Catalysed by para-aminobenzoate synthetase component II: pabA (SMWW4_v1c45380); para-aminobenzoate synthetase component I: pabB (SMWW4_v1c28260).
4-Amino-4-deoxychorismate => 4-Aminobenzoate. 4-Amino-4-deoxychorismate <=> 4-Aminobenzoate + Pyruvate (R05553, EC 4.1.3.38). Catalysed by 4-amino-4-deoxychorismate lyase: pabC (SMWW4_v1c18680).
THF-polyglutamate <=> THF-polyglutamate. ATP + THF-polyglutamate(n) + L-Glutamate <=> ADP + Orthophosphate + THF-polyglutamate(n+1) (R04241, EC 6.3.2.17). Catalysed by dihydrofolate synthase / folylpolyglutamate synthase: folC.

## Compounds on the reference map, across all species
GTP; Tetrahydrofolate; 5-Phospho-alpha-D-ribose 1-diphosphate; 4-Hydroxybenzoate; Chorismate; Glycolaldehyde; Dihydrobiopterin; Tetrahydrobiopterin; Dihydrofolate; Folate; 4-Aminobenzoate; Sepiapterin; Dihydropteroate; 5,6,7,8-Tetrahydromethanopterin; 6-(Hydroxymethyl)-7,8-dihydropterin; 2,5-Diamino-6-(5-phospho-D-ribosylamino)pyrimidin-4(3H)-one; Pyrimidodiazepine; 7,8-Dihydrobiopterin; THF-polyglutamate; 6-Pyruvoyltetrahydropterin; 6-Lactoyl-5,6,7,8-tetrahydropterin; 6-Hydroxymethyl-7,8-dihydropterin diphosphate; 7,8-Dihydroneopterin; 7,8-Dihydroneopterin 3'-triphosphate; Formamidopyrimidine nucleoside triphosphate; 2,5-Diaminopyrimidine nucleoside triphosphate; Molybdopterin; Dihydroneopterin phosphate; Neopterin; 7,8-Dihydromethanopterin; 2,5-Diamino-6-(5'-triphosphoryl-3',4'-trihydroxy-2'-oxopentyl)-amino-4-oxopyrimidine; Biopterin; THF-L-glutamate; 4-Amino-4-deoxychorismate; 4a-Hydroxytetrahydrobiopterin; 7-Cyano-7-carbaguanine; 7-Aminomethyl-7-carbaguanine; Molybdoenzyme molybdenum cofactor; Precursor Z; Tetrahydrosarcinapterin; Adenylated molybdopterin; Guanylyl molybdenum cofactor; 6-Carboxy-5,6,7,8-tetrahydropterin; 7-Carboxy-7-carbaguanine; L-threo-Tetrahydrobiopterin; 4-(beta-D-Ribofuranosyl)aniline 5'-phosphate; N-[(7,8-Dihydropterin-6-yl)methyl]-4-(beta-D-ribofuranosyl)aniline 5'-phosphate; 7,8-Dihydroneopterin 2'-phosphate; 7,8-Dihydroneopterin 2',3'-cyclic phosphate; 5,6,7,8-Tetrahydromonapterin; 7,8-Dihydromonapterin; 7,8-Dihydroxanthopterin; 7,8-Dihydromonapterin 3'-triphosphate; 4-(beta-D-Ribofuranosyl)phenol 5'-phosphate; (8S)-3',8-Cyclo-7,8-dihydroguanosine 5'-triphosphate; Cytidylyl molybdenum cofactor; Thio-molybdenum cofactor; 6-(1'-Hydroxy-2'-oxopropyl)-tetrahydropterin

This pathway is Folate biosynthesis - Serratia marcescens WW4.
KEGG pathway smw00790
Class: Metabolism > Metabolism of cofactors and vitamins

## Modules complete in this genome
Tetrahydrofolate biosynthesis, GTP => THF (M00126)
Molybdenum cofactor biosynthesis, GTP => molybdenum cofactor (M00880)
PreQ1 biosynthesis, GTP => 7-Aminomethyl-7-deazaguanine (M00988)

## Related pathways
Purine metabolism; Benzoate degradation; Phenylalanine, tyrosine and tryptophan biosynthesis; One carbon pool by folate; Methane metabolism
